Organism: Setaria viridis. Proteins placed by automatic annotation (unreviewed entries).

Sub-pathway: CTP from UDP
Step 2 of 2: CTP synthase (glutamine hydrolyzing) (EC 6.3.4.2). Genes: SEVIR_5G255400v2 (A0A4U6UKT3), SEVIR_5G234800v2 (A0A4U6UN50), SEVIR_3G140800v2 (A0A4U6V8Y5), SEVIR_3G351400v2 (A0A4U6VJQ4)
  UTP + L-glutamine + ATP + H2O = CTP + L-glutamate + ADP + phosphate + 2 H(+) [RHEA:26426]

Not placed at a step:
Other members. Genes: SEVIR_7G094700v2 (A0A4U6TNB1), SEVIR_4G031600v2 (A0A4U6USQ2)

Pathway: CTP biosynthesis via de novo pathway (pyrimidine metabolism) in Setaria viridis.
